Cobalamin transport and metabolism - Pseudomonas silesiensis
KEGG pathway psil04980
Organism: Pseudomonas silesiensis (Prokaryotes > Bacteria > other Gammaproteobacteria > Pseudomonas)
The steps and any description are KEGG's general ones. This genome's genes are matched to them by orthology.
Class: Organismal Systems > Digestive system

## Interactions and regulation (reference wiring, genes placed by orthology)
PMA3_23315 [MMAB] activates Cob(II)alamin by binding.

## Genes
PMA3_23315: cobalamin adenosyltransferase [K00798; EC 2.5.1.17]
PMA3_12230: methionine synthase [K00548; EC 2.1.1.13]
